MapMan bin: RNA biosynthesis > RNA polymerase II-dependent transcription > transcription initiation > TATA box-binding protein (TBP) regulation > NC2 regulator heterodimer > component beta
Species: Erigeron canadensis
Database: MapMan bin assignment (PLAZA 5.0)
Identifier: 15.3.3.6.1.2
Parent bin: RNA biosynthesis > RNA polymerase II-dependent transcription > transcription initiation > TATA box-binding protein (TBP) regulation > NC2 regulator heterodimer

Genes assigned to this bin (2):
- ECA232G4761
- ECA247G3802
